Gut microbiome atlas model msp_0887: Fatty acid elongation
Organism: unclassified Lachnospiraceae (metagenomic species pangenome msp_0887)
7 reactions.
The model file names no subsystems; reactions are grouped by the subsystem or pathway that their identifiers have in BiGG, VMH, KEGG or MetaCyc, so a group may be only a fragment of its pathway.

1. (S)-3-Hydroxydodecanoyl-CoA hydro-lyase (rxn02911), EC 4.2.1.17, 4.2.1.74
   (S)-3-Hydroxydodecanoyl-CoA <-> H2O + (2E)-Dodecenoyl-CoA  (cytosol)

2. (S)-3-Hydroxyhexadecanoyl-CoA hydro-lyase (rxn03240), EC 4.2.1.17, 4.2.1.74
   (S)-3-Hydroxyhexadecanoyl-CoA <-> H2O + (2E)-Hexadecenoyl-CoA  (cytosol)

3. (S)-3-Hydroxytetradecanoyl-CoA hydro-lyase (rxn03241), EC 4.2.1.17, 4.2.1.74
   (S)-3-Hydroxytetradecanoyl-CoA <-> H2O + (2E)-Tetradecenoyl-CoA  (cytosol)

4. (S)-Hydroxydecanoyl-CoA hydro-lyase (rxn03245), EC 4.2.1.17, 4.2.1.74
   (S)-Hydroxydecanoyl-CoA <-> H2O + (2E)-Decenoyl-CoA  (cytosol)

5. (S)-Hydroxyoctanoyl-CoA hydro-lyase (rxn03247), EC 4.2.1.17, 4.2.1.74
   (S)-Hydroxyoctanoyl-CoA <-> H2O + (2E)-Octenoyl-CoA  (cytosol)

6. (S)-Hydroxyhexanoyl-CoA hydro-lyase (rxn03250), EC 4.2.1.17, 4.2.1.74
   (S)-Hydroxyhexanoyl-CoA <-> H2O + (2E)-Hexenoyl-CoA  (cytosol)

7. (3S)-3-Hydroxyacyl-CoA hydro-lyase (rxn06216), EC 4.2.1.17, 4.2.1.74
   (S)-3-Hydroxyacyl-CoA <-> H2O + trans-2-Enoyl-CoA  (cytosol)